Citric Acid Cycle in Quasibacillus thermotolerans SGZ 8
Subsystem of EMBL GEMs Quasibacillus thermotolerans SGZ 8, a genome-scale metabolic model of Quasibacillus thermotolerans SGZ 8. It holds 12 reactions and 20 genes.
The model file names no subsystems; reactions are grouped by the subsystem or pathway that their identifiers have in BiGG, VMH, KEGG or MetaCyc, so a group may be only a fragment of its pathway.

- Fumarate + H2O <=> L-Malate in the cytosol. Fumarase (EC 4.2.1.2), encoded by WP_039232914.1 or WP_039233528.1 or (WP_039237363.1 and WP_099098575.1).
- L-Malate + NAD+ <=> H+ + NADH + Oxaloacetate in the cytosol. Malate dehydrogenase (EC 1.1.1.37), encoded by WP_039234262.1 or WP_039235880.1.
- Acetyl-CoA + H2O + Oxaloacetate => Citrate + CoA + H+ in the cytosol. Citrate synthase (EC 2.3.3.3), encoded by WP_039234256.1.
- Citrate <=> Isocitrate in the cytosol. Aconitase (EC 4.2.1.3), encoded by WP_039232409.1.
- Cis-Aconitate + H2O <=> Isocitrate in the cytosol. Aconitase (half-reaction B, Isocitrate hydro-lyase) (EC 4.2.1.3), encoded by WP_039237469.1.
- Isocitrate + NADP+ <=> 2-Oxoglutarate + CO2 + NADPH in the cytosol. Isocitrate dehydrogenase (NADP) (EC 1.1.1.42), encoded by WP_039234259.1.
- 2-Oxoglutarate + CoA + NAD+ => CO2 + NADH + Succinyl-CoA in the cytosol. 2-Oxogluterate dehydrogenase (EC 2.3.1.61), encoded by WP_039231833.1 and WP_039238357.1 and WP_039238359.1.
- ATP + CoA + Succinate <=> ADP + Phosphate + Succinyl-CoA in the cytosol. Succinyl-CoA synthetase (ADP-forming) (EC 6.2.1.5), encoded by WP_039232145.1 and WP_039232148.1.
- 2-Oxoglutarate + H+ => CO2 + Succinic semialdehyde in the cytosol. 2 oxoglutarate decarboxylase (EC 4.1.1.71), encoded by WP_039238771.1.
- Citrate <=> Cis-Aconitate + H2O in the cytosol. Aconitase (half-reaction A, Citrate hydro-lyase) (EC 4.2.1.3), encoded by WP_039237469.1.
- L-Malate + Ubiquinone-8 => Oxaloacetate + Ubiquinol-8 in the cytosol. Malate dehydrogenase (ubiquinone 8 as acceptor), encoded by WP_039238703.1.
- FADH2 + Fumarate => FAD + Succinate in the cytosol. Succinate dehydrogenase (EC 1.3.5.1), encoded by WP_039237025.1 and WP_039237028.1 and WP_039237031.1.